L-valine degradation in Streptomyces aurantiacus JA 4570

Class: Amino-acid degradation. Proteins placed by automatic annotation (unreviewed entries).

Member: 3-hydroxyisobutyrate dehydrogenase (EC 1.1.1.31). Genes: STRAU_3398 (S3ZLC8)
  3-hydroxy-2-methylpropanoate + NAD(+) = 2-methyl-3-oxopropanoate + NADH + H(+) [RHEA:17681]
Member: valine dehydrogenase (NAD(+)) (EC 1.4.1.23). Genes: STRAU_5273 (S3ZEW5)
  L-valine + NAD(+) + H2O = 3-methyl-2-oxobutanoate + NH4(+) + NADH + H(+) [RHEA:30763]
